One subsystem of AGORA2 Paraclostridium bifermentans MGYG HGUT 00024, a genome-scale metabolic model of Paraclostridium bifermentans MGYG HGUT 00024, version 2.01: 22 reactions and 17 genes.
Reactions are grouped by the subsystem they have in other AGORA2 strains.

reaction | equation | compartment | EC | gene rule | PMID
4-amino-4-deoxychorismate synthase | chorismate + L-glutamine -> 4-amino-4-deoxychorismate + L-glutamate | cytoplasm | 2.6.1.85 | Paraclostridium_bifermentans_MGYG_HGUT_00024__.RAST.CDS.1476 or Paraclostridium_bifermentans_MGYG_HGUT_00024__.RAST.CDS.1475 | -
4-aminobenzoate synthase | 4-amino-4-deoxychorismate -> 4-Aminobenzoate + H+ + Pyruvate | cytoplasm | 4.1.3.38 | Paraclostridium_bifermentans_MGYG_HGUT_00024__.RAST.CDS.1474 | -
dihydropteroate synthase | 2-Amino-4-hydroxy-6-hydroxymethyl-7,8-dihydropteridine + 4-Aminobenzoate -> Dihydropteroate + H2O | cytoplasm | 2.5.1.15 | Paraclostridium_bifermentans_MGYG_HGUT_00024__.RAST.CDS.1471 | -
dihydrofolate synthase | ATP + Dihydropteroate + L-glutamate -> ADP + 7,8-Dihydrofolate + H+ + phosphate | cytoplasm | 6.3.2.12 | Paraclostridium_bifermentans_MGYG_HGUT_00024__.RAST.CDS.2569 and Paraclostridium_bifermentans_MGYG_HGUT_00024__.RAST.CDS.2569 | -
dihydrofolate reductase | 7,8-Dihydrofolate + NADP+ <-> Folate + NADPH | cytoplasm | 1.5.1.3 | Paraclostridium_bifermentans_MGYG_HGUT_00024__.RAST.CDS.1247 | -
Dihydrofolate Reductase | 7,8-Dihydrofolate + H+ + NADPH <-> NADP+ + 5,6,7,8-Tetrahydrofolate | cytoplasm | 1.5.1.3 | Paraclostridium_bifermentans_MGYG_HGUT_00024__.RAST.CDS.1247 | -
TetrahydrofolateL-glutamate gamma-ligase (ADP-forming) | ATP + L-glutamate + 5,6,7,8-Tetrahydrofolate -> ADP + H+ + phosphate + Tetrahydrofolyl-[Glu](2) | cytoplasm | 6.3.2.17 | Paraclostridium_bifermentans_MGYG_HGUT_00024__.RAST.CDS.2569 and Paraclostridium_bifermentans_MGYG_HGUT_00024__.RAST.CDS.2569 | -
Formate-Tetrahydrofolate Ligase | ATP + Formate + 5,6,7,8-Tetrahydrofolate -> 10-Formyltetrahydrofolate + ADP + phosphate | cytoplasm | 6.3.2.17 | Paraclostridium_bifermentans_MGYG_HGUT_00024__.RAST.CDS.2268 | -
Folylpolyglutamate Synthetase (10Fthf) | 10-Formyltetrahydrofolate + ATP + 4 L-glutamate -> 10-formyltetrahydrofolate-[Glu](5) + ADP + 3 H2O + H+ + phosphate | cytoplasm | 6.3.2.17 | Paraclostridium_bifermentans_MGYG_HGUT_00024__.RAST.CDS.2569 and Paraclostridium_bifermentans_MGYG_HGUT_00024__.RAST.CDS.2569 | -
Methenyltetrahydrofolate Cyclohydrolase | H2O + 5,10-Methenyltetrahydrofolate <-> 10-Formyltetrahydrofolate + H+ | cytoplasm | 3.5.4.9 | Paraclostridium_bifermentans_MGYG_HGUT_00024__.RAST.CDS.2268 or (Paraclostridium_bifermentans_MGYG_HGUT_00024__.RAST.CDS.2270 and Paraclostridium_bifermentans_MGYG_HGUT_00024__.RAST.CDS.2270) | -
Glutamate formiminotransferase (EC 2.1.2.5) @ Glutamate formyltransferase | 5-Formiminotetrahydrofolate + L-glutamate <-> N-Formimidoyl-L-glutamate + H+ + 5,6,7,8-Tetrahydrofolate | cytoplasm | 2.1.2.5 | Paraclostridium_bifermentans_MGYG_HGUT_00024__.RAST.CDS.2151 or Paraclostridium_bifermentans_MGYG_HGUT_00024__.RAST.CDS.734 | -
dihydropteroate synthase | 2-Amino-4-hydroxy-6-hydroxymethyl-7,8-dihydropteridine diphosphate + 4-Aminobenzoate -> Dihydropteroate + Diphosphate | cytoplasm | 2.5.1.15 | Paraclostridium_bifermentans_MGYG_HGUT_00024__.RAST.CDS.1471 | -
dihydroneopterin aldolase | Dihydroneopterin -> 2-Amino-4-hydroxy-6-hydroxymethyl-7,8-dihydropteridine + glycolaldehyde | cytoplasm | 4.1.2.25 | Paraclostridium_bifermentans_MGYG_HGUT_00024__.RAST.CDS.1470 | -
2-amino-4-hydroxy-6-hydroxymethyldihydropteridine diphosphokinase | 2-Amino-4-hydroxy-6-hydroxymethyl-7,8-dihydropteridine + ATP -> 2-Amino-4-hydroxy-6-hydroxymethyl-7,8-dihydropteridine diphosphate + AMP + H+ | cytoplasm | 2.7.6.3 | Paraclostridium_bifermentans_MGYG_HGUT_00024__.RAST.CDS.1469 | -
Formiminotetrahydrofolate Cyclodeaminase (Ec 4.3.1.4) | 5-Formiminotetrahydrofolate + 2 H+ <-> 5,10-Methenyltetrahydrofolate + Ammonium | cytoplasm | 3.2.1.18 | Paraclostridium_bifermentans_MGYG_HGUT_00024__.RAST.CDS.2149 or Paraclostridium_bifermentans_MGYG_HGUT_00024__.RAST.CDS.2269 | -
Methylenetetrahydrofolate Dehydrogenase (NADP) | 5,10-Methylenetetrahydrofolate + NADP+ <-> 5,10-Methenyltetrahydrofolate + NADPH | cytoplasm | 1.5.1.5 | Paraclostridium_bifermentans_MGYG_HGUT_00024__.RAST.CDS.2270 and Paraclostridium_bifermentans_MGYG_HGUT_00024__.RAST.CDS.2270 | -
5-Formethyltetrahydrofolate Cyclo-Ligase | 5-formyltetrahydrofolate(2-) + ATP -> ADP + 5,10-Methenyltetrahydrofolate + phosphate | cytoplasm | 6.3.3.2 | Paraclostridium_bifermentans_MGYG_HGUT_00024__.RAST.CDS.3191 | -
methylenetetrahydrofolate reductase NADPH2 | 5-Methyltetrahydrofolate + NADP+ <-> 2 H+ + 5,10-Methylenetetrahydrofolate + NADPH | cytoplasm | 1.5.1.20 | Paraclostridium_bifermentans_MGYG_HGUT_00024__.RAST.CDS.2272 | -
GTP 7, 8-8, 9-Dihydrolase | GTP + H2O -> Formamidopyrimidine nucleoside triphosphate | cytoplasm | 3.5.4.16 | Paraclostridium_bifermentans_MGYG_HGUT_00024__.RAST.CDS.1472 | -
Formamidopyrimidine Nucleoside Triphosphate 7, 8-8, 9-Dihydrolase | Formamidopyrimidine nucleoside triphosphate + H2O -> 2,5-Diaminopyrimidine nucleoside triphosphate + Formate + H+ | cytoplasm | 3.5.4.16 | Paraclostridium_bifermentans_MGYG_HGUT_00024__.RAST.CDS.1472 | -
GTP 7, 8-8, 9-Dihydrolase | 2,5-Diaminopyrimidine nucleoside triphosphate -> 2,5-Diamino-6-(5-triphosphoryl-3,4-trihydroxy-2-oxopentyl)- amino-4-oxopyrimidine | cytoplasm | 3.5.4.16 | Paraclostridium_bifermentans_MGYG_HGUT_00024__.RAST.CDS.1472 | -
2-Amino-4-Hydroxy-6- (Erythro-1, 2, 3-Trihydroxypropyl) Dihydropteridine Triphosphate 7, 8-8, 9-Dihydrolase | 7,8-dihydroneopterin 3-triphosphate(4-) + H2O -> 2,5-Diamino-6-(5-triphosphoryl-3,4-trihydroxy-2-oxopentyl)- amino-4-oxopyrimidine | cytoplasm | 3.5.4.16 | Paraclostridium_bifermentans_MGYG_HGUT_00024__.RAST.CDS.1472 | -

Subsystem: Folate metabolism